D-alanine biosynthesis in Spirosoma terrae

Class: Amino-acid biosynthesis. Proteins placed by automatic annotation (unreviewed entries).

Sub-pathway: D-alanine from L-alanine
Step 1 of 1: alanine racemase (EC 5.1.1.1). Genes: GK108_10035 (A0A6L9L433)
  L-alanine = D-alanine [RHEA:20249]
